Regulon: Tp2g24500 targets
Species: Thellungiella parvula
Database: PlantRegMap
Method: promoter scan with the factor's binding motif, no further support

Genes with the motif in their promoter (207):
Tp1g01920, Tp1g02760, Tp1g05510, Tp1g08210, Tp1g09070, Tp1g09760, Tp1g11320, Tp1g12590, Tp1g12960, Tp1g14430, Tp1g14740, Tp1g14830, Tp1g15570, Tp1g20370, Tp1g21140, Tp1g22570, Tp1g22690, Tp1g23930, Tp1g24780, Tp1g24920, Tp1g25330, Tp1g25980, Tp1g28350, Tp1g32930, Tp1g33600,
Tp1g33830, Tp1g35810, Tp1g37540, Tp1g39230, Tp1g40860, Tp1g41780, Tp2g03510, Tp2g07500, Tp2g08060, Tp2g11300, Tp2g11660, Tp2g11670, Tp2g11890, Tp2g12940, Tp2g15480, Tp2g16150, Tp2g16570, Tp2g16810, Tp2g17020, Tp2g17800, Tp2g17920, Tp2g18710, Tp2g22500, Tp2g22740, Tp2g22750,
Tp2g26860, Tp2g27050, Tp2g27780, Tp3g01520, Tp3g01750, Tp3g02280, Tp3g03230, Tp3g03240, Tp3g07690, Tp3g09540, Tp3g09900, Tp3g10120, Tp3g10720, Tp3g10950, Tp3g11760, Tp3g13190, Tp3g13780, Tp3g15780, Tp3g15840, Tp3g17800, Tp3g21850, Tp3g27760, Tp3g28350, Tp3g29270, Tp3g29670,
Tp3g29800, Tp3g33680, Tp3g33690, Tp3g33870, Tp3g34170, Tp4g00290, Tp4g00520, Tp4g01420, Tp4g01540, Tp4g04520, Tp4g07340, Tp4g13630, Tp4g13750, Tp4g16130, Tp4g17300, Tp4g17660, Tp4g18870, Tp4g18960, Tp4g20960, Tp4g21210, Tp4g22090, Tp4g22100, Tp4g22470, Tp4g24530, Tp4g25640,
Tp4g27270, Tp4g29530, Tp5g00150, Tp5g00200, Tp5g02000, Tp5g03020, Tp5g06010, Tp5g07960, Tp5g09110, Tp5g09620, Tp5g10980, Tp5g11210, Tp5g11360, Tp5g11370, Tp5g11720, Tp5g13930, Tp5g14040, Tp5g15050, Tp5g15550, Tp5g18690, Tp5g19910, Tp5g22500, Tp5g22580, Tp5g22740, Tp5g24900,
Tp5g25880, Tp5g26100, Tp5g26520, Tp5g26790, Tp5g27340, Tp5g28080, Tp5g28660, Tp5g29890, Tp5g29940, Tp5g30950, Tp5g33270, Tp5g33540, Tp5g33600, Tp5g34350, Tp5g34410, Tp5g34930, Tp6g00530, Tp6g01270, Tp6g01280, Tp6g02610, Tp6g03810, Tp6g05530, Tp6g06170, Tp6g06450, Tp6g06760,
Tp6g08000, Tp6g08010, Tp6g08460, Tp6g09840, Tp6g12640, Tp6g13090, Tp6g13170, Tp6g14090, Tp6g14320, Tp6g14530, Tp6g17070, Tp6g18300, Tp6g21970, Tp6g22590, Tp6g22600, Tp6g25330, Tp6g25470, Tp6g25710, Tp6g25890, Tp6g27010, Tp6g28250, Tp6g29460, Tp6g31720, Tp6g33730, Tp6g35300,
Tp6g36480, Tp6g37280, Tp6g40410, Tp7g00420, Tp7g01520, Tp7g02280, Tp7g04090, Tp7g09310, Tp7g09320, Tp7g10310, Tp7g12840, Tp7g13690, Tp7g14050, Tp7g16170, Tp7g17050, Tp7g17660, Tp7g18130, Tp7g19990, Tp7g20360, Tp7g21100, Tp7g21890, Tp7g22160, Tp7g24980, Tp7g25830, Tp7g25840,
Tp7g25900, Tp7g27740, Tp7g34280, Tp7g35020, Tp7g35620, Tp7g35880, Tp7g36670
